Betaine biosynthesis via choline pathway in Galbula dea

Class: Amine and polyamine biosynthesis. Proteins placed by automatic annotation (unreviewed entries).

Sub-pathway: betaine aldehyde from choline (cytochrome c reductase route)
Step 1 of 1: choline dehydrogenase (EC 1.1.99.1). Genes: Chdh (GALDEA_R03172, A0A7K9ST93)
  choline + A = betaine aldehyde + AH2 [RHEA:17433]
